Organism: Solanum tuberosum
Source: MapMan bin assignment (Mercator4 v7, UniTato)

Genes assigned to this bin (2):
- Soltu.DM.02G018110
- Soltu.DM.03G002270

MapMan bin: Protein homeostasis > ubiquitin-proteasome system > N-degron pathways > Pro/N-degron pathway > GID ubiquitination complex > component *(GID8)
Identifier: 19.2.1.3.1.8
Parent bin: Protein homeostasis > ubiquitin-proteasome system > N-degron pathways > Pro/N-degron pathway > GID ubiquitination complex
